Citrate cycle (TCA cycle) - Kaistella jeonii
KEGG pathway cjg00020
Organism: Kaistella jeonii (Prokaryotes > Bacteria > Bacteroidota > Kaistella)
Genes are placed on KEGG's reference pathway by orthology. The organism may not use every step.
Class: Metabolism > Carbohydrate metabolism

The citrate cycle (TCA cycle, Krebs cycle) is an important aerobic pathway for the final steps of the oxidation of carbohydrates and fatty acids. The cycle starts with acetyl-CoA, the activated form of acetate, derived from glycolysis and pyruvate oxidation for carbohydrates and from beta oxidation of fatty acids. The two-carbon acetyl group in acetyl-CoA is transferred to the four-carbon compound of oxaloacetate to form the six-carbon compound of citrate. In a series of reactions two carbons in citrate are oxidized to CO2 and the reaction pathway supplies NADH for use in the oxidative phosphorylation and other metabolic processes. The pathway also supplies important precursor metabolites including 2-oxoglutarate. At the end of the cycle the remaining four-carbon part is transformed back to oxaloacetate. According to the genome sequence data, many organisms seem to lack genes for the full cycle, but contain genes for specific segments.

Citrate cycle (TCA cycle, Krebs cycle) (module M00009, complete in this genome):
1) Acetyl-CoA + Oxaloacetate <=> Citrate. Citrate + CoA <=> Acetyl-CoA + H2O + Oxaloacetate (R00351, EC 2.3.3.1). Catalysed by citrate synthase: gltA2 (NCTC13459_01597).
2) Citrate <=> Isocitrate. Citrate <=> cis-Aconitate + H2O (R01325, EC 4.2.1.3). Catalysed by aconitate hydratase: acn (NCTC13459_02333). Then: Isocitrate <=> cis-Aconitate + H2O (R01900, EC 4.2.1.3). Catalysed by aconitate hydratase: acn. Alternatively: Citrate <=> Isocitrate (R01324, EC 4.2.1.3). Catalysed by aconitate hydratase: acn.
3) Isocitrate => 2-Oxoglutarate. Isocitrate + NADP+ <=> Oxalosuccinate + NADPH + H+ (R01899, EC 1.1.1.42). Catalysed by isocitrate dehydrogenase: icd_1 (NCTC13459_00384), icd_2 (NCTC13459_02606). Then: Oxalosuccinate <=> 2-Oxoglutarate + CO2 (R00268, EC 1.1.1.42). Catalysed by isocitrate dehydrogenase: icd_1, icd_2. Alternatively: Isocitrate + NADP+ <=> 2-Oxoglutarate + CO2 + NADPH + H+ (R00267, EC 1.1.1.42). Catalysed by isocitrate dehydrogenase: icd_1, icd_2.
4) 2-Oxoglutarate + Enzyme N6-(lipoyl)lysine => [Dihydrolipoyllysine-residue succinyltransferase] S-succinyldihydrolipoyllysine. 2-Oxoglutarate + Thiamin diphosphate <=> 3-Carboxy-1-hydroxypropyl-ThPP + CO2 (R00621, EC 1.2.4.2). Catalysed by 2-oxoglutarate dehydrogenase E1 component: sucA (NCTC13459_00151). Then: 3-Carboxy-1-hydroxypropyl-ThPP + Enzyme N6-(lipoyl)lysine <=> [Dihydrolipoyllysine-residue succinyltransferase] S-succinyldihydrolipoyllysine + Thiamin diphosphate (R03316, EC 1.2.4.2). Catalysed by 2-oxoglutarate dehydrogenase E1 component: sucA. Alternatively: 2-Oxoglutarate + Enzyme N6-(lipoyl)lysine <=> [Dihydrolipoyllysine-residue succinyltransferase] S-succinyldihydrolipoyllysine + CO2 (R01700, EC 1.2.4.2). Catalysed by 2-oxoglutarate dehydrogenase E1 component: sucA.
5) [Dihydrolipoyllysine-residue succinyltransferase] S-succinyldihydrolipoyllysine <=> Succinyl-CoA + Enzyme N6-(dihydrolipoyl)lysine. Succinyl-CoA + Enzyme N6-(dihydrolipoyl)lysine <=> CoA + [Dihydrolipoyllysine-residue succinyltransferase] S-succinyldihydrolipoyllysine (R02570, EC 2.3.1.61). Catalysed by 2-oxoglutarate dehydrogenase E2 component (dihydrolipoamide succinyltransferase): sucB (NCTC13459_00153), pdhC_2 (NCTC13459_00846).
6) Enzyme N6-(dihydrolipoyl)lysine <=> Enzyme N6-(lipoyl)lysine. Enzyme N6-(dihydrolipoyl)lysine + NAD+ <=> Enzyme N6-(lipoyl)lysine + NADH + H+ (R07618, EC 1.8.1.4). Catalysed by dihydrolipoyl dehydrogenase: lpd (NCTC13459_00459), NCTC13459_00971.
7) Succinyl-CoA <=> Succinate. ATP + Succinate + CoA <=> ADP + Orthophosphate + Succinyl-CoA (R00405, EC 6.2.1.5). Catalysed by succinyl-CoA synthetase alpha subunit: sucD (NCTC13459_02753); succinyl-CoA synthetase beta subunit: sucC (NCTC13459_02510).
8) Succinate <=> Fumarate. Quinone + Succinate <=> Hydroquinone + Fumarate (R02164, EC 1.3.5.1). Catalysed by succinate dehydrogenase flavoprotein subunit: frdA (NCTC13459_01578); succinate dehydrogenase iron-sulfur subunit: frdB (NCTC13459_01577); succinate dehydrogenase cytochrome b subunit: NCTC13459_01579.
9) Fumarate <=> (S)-Malate. (S)-Malate <=> Fumarate + H2O (R01082, EC 4.2.1.2). Catalysed by fumarate hydratase, class II: fumC (NCTC13459_02222).
10) (S)-Malate => Oxaloacetate. (S)-Malate + NAD+ <=> Oxaloacetate + NADH + H+ (R00342, EC 1.1.1.37). Catalysed by malate dehydrogenase: mdh (NCTC13459_01374). Alternatively: (S)-Malate + Quinone <=> Oxaloacetate + Hydroquinone (R00361, EC 1.1.5.4). Catalysed by malate dehydrogenase (quinone): mqo (NCTC13459_01031).

Pyruvate oxidation, pyruvate => acetyl-CoA (module M00307, complete in this genome):
1) Pyruvate + Thiamin diphosphate => 2-(alpha-Hydroxyethyl)thiamine diphosphate. Pyruvate + Thiamin diphosphate <=> 2-(alpha-Hydroxyethyl)thiamine diphosphate + CO2 (R00014, EC 1.2.4.1). Catalysed by pyruvate dehydrogenase E1 component subunit alpha: acoA (NCTC13459_00743); pyruvate dehydrogenase E1 component subunit beta: bfmBAB_2 (NCTC13459_01149).
2) 2-(alpha-Hydroxyethyl)thiamine diphosphate + Enzyme N6-(lipoyl)lysine <=> [Dihydrolipoyllysine-residue acetyltransferase] S-acetyldihydrolipoyllysine + Thiamin diphosphate (R03270, EC 1.2.4.1). Catalysed by pyruvate dehydrogenase E1 component subunit alpha: acoA; pyruvate dehydrogenase E1 component subunit beta: bfmBAB_2.
3) [Dihydrolipoyllysine-residue acetyltransferase] S-acetyldihydrolipoyllysine <=> Acetyl-CoA + Enzyme N6-(dihydrolipoyl)lysine. Acetyl-CoA + Enzyme N6-(dihydrolipoyl)lysine <=> CoA + [Dihydrolipoyllysine-residue acetyltransferase] S-acetyldihydrolipoyllysine (R02569, EC 2.3.1.12). Catalysed by pyruvate dehydrogenase E2 component (dihydrolipoyllysine-residue acetyltransferase): pdhC_1 (NCTC13459_00742).
  Alternative to steps 1-3: Pyruvate => Acetyl-CoA. Pyruvate + CoA + NAD+ <=> Acetyl-CoA + CO2 + NADH + H+ (R00209, EC 1.2.1.104). Catalysed by pyruvate dehydrogenase E1 component subunit alpha: acoA; pyruvate dehydrogenase E1 component subunit beta: bfmBAB_2; dihydrolipoyl dehydrogenase: lpd, NCTC13459_00971; pyruvate dehydrogenase E2 component (dihydrolipoyllysine-residue acetyltransferase): pdhC_1.
4) Enzyme N6-(dihydrolipoyl)lysine <=> Enzyme N6-(lipoyl)lysine. Reaction R07618 (lpd, NCTC13459_00971), as in step 6 of module M00009.

Further reactions:
  Oxaloacetate => Phosphoenolpyruvate. ATP + Oxaloacetate <=> ADP + Phosphoenolpyruvate + CO2 (R00341, EC 4.1.1.49). Catalysed by phosphoenolpyruvate carboxykinase (ATP): pckA (NCTC13459_01789).

Compounds on the reference map, across all species:
Pyruvate; Acetyl-CoA; 2-Oxoglutarate; Oxaloacetate; Succinate; Thiamin diphosphate; Phosphoenolpyruvate; Succinyl-CoA; Fumarate; (S)-Malate; Citrate; Isocitrate; cis-Aconitate; 2-(alpha-Hydroxyethyl)thiamine diphosphate; Oxalosuccinate; 3-Carboxy-1-hydroxypropyl-ThPP; Enzyme N6-(lipoyl)lysine; Enzyme N6-(dihydrolipoyl)lysine; [Dihydrolipoyllysine-residue succinyltransferase] S-succinyldihydrolipoyllysine; [Dihydrolipoyllysine-residue acetyltransferase] S-acetyldihydrolipoyllysine

Modules complete in this genome:
  Citrate cycle, first carbon oxidation, oxaloacetate => 2-oxoglutarate (M00010)
  Citrate cycle, second carbon oxidation, 2-oxoglutarate => oxaloacetate (M00011)
  Gluconeogenesis, oxaloacetate => fructose-6P (M00003)
  Citrate cycle (TCA cycle, Krebs cycle) (M00009)
  Pyruvate oxidation, pyruvate => acetyl-CoA (M00307)

Related pathways:
  Glycolysis / Gluconeogenesis; Ascorbate and aldarate metabolism; Fatty acid biosynthesis; Fatty acid elongation; Fatty acid degradation; Oxidative phosphorylation; Arginine biosynthesis; Alanine, aspartate and glutamate metabolism; Valine, leucine and isoleucine degradation; Tyrosine metabolism; D-Amino acid metabolism; Glyoxylate and dicarboxylate metabolism
